Drug metabolism - cytochrome P450 - Epargyreus clarus
KEGG pathway eclr00982
Organism: Epargyreus clarus (Eukaryotes > Animals > Insects > Lepidoptera)
Genes are placed on KEGG's reference pathway by orthology. The organism may not use every step.
Only part of this genome's gene assignments is listed here.
Class: Metabolism > Xenobiotics biodegradation and metabolism

Reactions:
* Morphine (BAN) => Morphine-3-glucuronide. Morphine + UDP-glucuronate <=> Morphine-3-glucuronide + UDP (R08262, EC 2.4.1.17). Catalysed by glucuronosyltransferase: Ugt2 (140742792), UGT47A1 (140742862), 140743922, UGT44A1 (140743954), 140745336, 140745733, UGT46A2 (140749861), UGT41A1 (140751309), 140753560, 140754965, 140754967, 140754969, 140754972, 140754992, 140754995, 140754996, 140755027, 140755029, 140755030, 140755134, 140755371, 140757131, 140757132.
* Morphine (BAN) => Morphine-6-glucuronide. Morphine + UDP-glucuronate <=> Morphine-6-glucuronide + UDP (R08263, EC 2.4.1.17). Catalysed by glucuronosyltransferase: Ugt2, UGT47A1, 140743922, UGT44A1, 140745336, 140745733, UGT46A2, UGT41A1, 140753560, 140754965, 140754967, 140754969, 140754972, 140754992, 140754995, 140754996, 140755027, 140755029, 140755030, 140755134, 140755371, 140757131, 140757132.
* Codeine (USP) => Codeine-6-glucuronide. UDP-glucuronate + Codeine <=> UDP + Codeine-6-glucuronide (R08261, EC 2.4.1.17). Catalysed by glucuronosyltransferase: Ugt2, UGT47A1, 140743922, UGT44A1, 140745336, 140745733, UGT46A2, UGT41A1, 140753560, 140754965, 140754967, 140754969, 140754972, 140754992, 140754995, 140754996, 140755027, 140755029, 140755030, 140755134, 140755371, 140757131, 140757132.
* Aldophosphamide => Alcophosphamide. Aldophosphamide + NADH + H+ <=> Alcophosphamide + NAD+ (R08281, EC 1.1.1.1). Catalysed by S-(hydroxymethyl)glutathione dehydrogenase / alcohol dehydrogenase: Fdh (140755758).
* 2-Phenyl-1,3-propanediol monocarbamate => 3-Carbamoyl-2-phenylpropionaldehyde. 2-Phenyl-1,3-propanediol monocarbamate + NAD+ <=> 3-Carbamoyl-2-phenylpropionaldehyde + NADH + H+ (R08306, EC 1.1.1.1). Catalysed by S-(hydroxymethyl)glutathione dehydrogenase / alcohol dehydrogenase: Fdh.
* 4-Hydroxy-5-phenyltetrahydro-1,3-oxazin-2-one => 5-Phenyl-1,3-oxazinane-2,4-dione. 4-Hydroxy-5-phenyltetrahydro-1,3-oxazin-2-one + NAD+ <=> 5-Phenyl-1,3-oxazinane-2,4-dione + NADH + H+ (R08310, EC 1.1.1.1). Catalysed by S-(hydroxymethyl)glutathione dehydrogenase / alcohol dehydrogenase: Fdh.
* Didemethylcitalopram => Citalopram aldehyde. Didemethylcitalopram + H2O + Oxygen <=> Citalopram aldehyde + Ammonia + Hydrogen peroxide (R08348, EC 1.4.3.4). Catalysed by monoamine oxidase: shps (140748663).
* Demethylcitalopram => Citalopram aldehyde. Demethylcitalopram + Oxygen + H2O <=> Citalopram aldehyde + Methylamine + Hydrogen peroxide (R08347, EC 1.4.3.4). Catalysed by monoamine oxidase: shps.
* Citalopram (USP/INN) => Citalopram aldehyde. Citalopram + Oxygen + H2O <=> Citalopram aldehyde + Dimethylamine + Hydrogen peroxide (R08346, EC 1.4.3.4). Catalysed by monoamine oxidase: shps.
